AMP biosynthesis via de novo pathway in Candidatus Riesia pediculicola USDA

Class: Purine metabolism. Proteins placed by automatic annotation (unreviewed entries).

Sub-pathway: AMP from IMP
Step 1 of 2: adenylosuccinate synthase (EC 6.3.4.4). Genes: purA (RIEPE_0256, D4G853)
  IMP + L-aspartate + GTP = N(6)-(1,2-dicarboxyethyl)-AMP + GDP + phosphate + 2 H(+) [RHEA:15753]
Step 2 of 2: adenylosuccinate lyase (EC 4.3.2.2). Genes: purB (RIEPE_0184, D4G7Z2)
  (2S)-2-[5-amino-1-(5-phospho-beta-D-ribosyl)imidazole-4-carboxamido]succinate = 5-amino-1-(5-phospho-beta-D-ribosyl)imidazole-4-carboxamide + fumarate [RHEA:23920]
  N(6)-(1,2-dicarboxyethyl)-AMP = fumarate + AMP [RHEA:16853]
